AGORA2 Prevotella veroralis F0319: Ubiquinone and other terpenoid-quinone biosynthesis
Organism: Prevotella veroralis F0319
12 reactions and 11 genes.
Reactions are grouped by the subsystem they have in other AGORA2 strains.

1. isochorismate synthase, EC 5.4.99.6
   chorismate ⇌ Isochorismate  (cytoplasm)
   Genes: 649761.3.401.peg

2. 2-succinyl-5-enolpyruvyl-6-hydroxy-3-cyclohexene-1-carboxylic-acid synthase, EC 2.2.1.9
   2-Oxoglutarate + H+ + Isochorismate → 2-Succinyl-5-enolpyruvyl-6-hydroxy-3-cyclohexene-1-carboxylate + CO2  (cytoplasm)
   Genes: 649761.3.400.peg

3. 2-succinyl-6-hydroxy-2,4-cyclohexadiene-1-carboxylate synthase, EC 4.2.99.20
   2-Succinyl-5-enolpyruvyl-6-hydroxy-3-cyclohexene-1-carboxylate → 2-Succinyl-6-hydroxy-2,4-cyclohexadiene-1-carboxylate + Pyruvate  (cytoplasm)
   Genes: 649761.3.2485.peg

4. O-succinylbenzoate-CoA synthase, EC 4.2.1.-
   2-Succinyl-6-hydroxy-2,4-cyclohexadiene-1-carboxylate → H2O + o-Succinylbenzoate  (cytoplasm)
   Genes: 649761.3.397.peg

5. o-succinylbenzoate-CoA ligase, EC 6.2.1.26
   ATP + CoA + o-Succinylbenzoate → AMP + Diphosphate + O-Succinylbenzoyl-CoA  (cytoplasm)
   Genes: 649761.3.395.peg

6. 1,4-dihydroxy-2-naphthoyl-CoA synthase
   H+ + O-Succinylbenzoyl-CoA → 1,4-Dihydroxy-2-naphthoyl-CoA + H2O  (cytoplasm)
   Genes: HMPREF0973_RS02985

7. 1,4-dihydroxy-2-naphthoyl-CoA hydrolase
   1,4-Dihydroxy-2-naphthoyl-CoA + H2O → CoA + 1,4-Dihydroxy-2-naphthoate + H+  (cytoplasm)
   Genes: 649761.3.402.peg

8. 1,4-dihydroxy-2-naphthoate octaprenyltransferase (EC 2.5.1.74)
   1,4-Dihydroxy-2-naphthoate + Phytyl diphosphate ⇌ CO2 + Demethylphylloquinone + H+ + Diphosphate  (cytoplasm)
   Genes: WP_004384478.1

9. 1,4-dihydroxy-2-naphthoate octaprenyltransferase
   1,4-Dihydroxy-2-naphthoate + all-trans-Octaprenyl diphosphate → 2-Demethylmenaquinone 8 + CO2 + H+ + Diphosphate  (cytoplasm)
   Genes: 649761.3.2277.peg

10. S-adenosylmethione:2-demthylmenaquinone methyltransferase (menaquinone 8)
   2-Demethylmenaquinone 8 + S-Adenosyl-L-methionine ⇌ S-Adenosyl-L-homocysteine + H+ + Menaquinone 8  (cytoplasm)
   Genes: 649761.3.1279.peg

11. 1,4-dihydroxy-2-naphthoate octaprenyltransferase, EC 2.5.1.74
   1,4-Dihydroxy-2-naphthoate + H+ + all-trans-Octaprenyl diphosphate → 2-Demethylmenaquinol 8 + CO2 + Diphosphate  (cytoplasm)
   Genes: WP_004384478.1

12. naphthoate synthase, EC 4.1.3.36
   O-Succinylbenzoyl-CoA → CoA + 1,4-Dihydroxy-2-naphthoate  (cytoplasm)
   Genes: 649761.3.399.peg